Fatty acid biosynthesis in Anaerocolumna xylanovorans DSM 12503

Class: Lipid metabolism. Proteins placed by automatic annotation (unreviewed entries).

Member: 3-oxoacyl-[acyl-carrier-protein] reductase (EC 1.1.1.100). Genes: SAMN02745217_03375 (A0A1M7YGY8)
  a (3R)-hydroxyacyl-[ACP] + NADP(+) = a 3-oxoacyl-[ACP] + NADPH + H(+) [RHEA:17397]
Member: beta-ketoacyl-[acyl-carrier-protein] synthase I (EC 2.3.1.41); beta-ketoacyl-[acyl-carrier-protein] synthase II (EC 2.3.1.179). Genes: SAMN02745217_03373 (A0A1M7YH10)
  a fatty acyl-[ACP] + malonyl-[ACP] + H(+) = a 3-oxoacyl-[ACP] + holo-[ACP] + CO2 [RHEA:22836]
  (9Z)-hexadecenoyl-[ACP] + malonyl-[ACP] + H(+) = 3-oxo-(11Z)-octadecenoyl-[ACP] + holo-[ACP] + CO2 [RHEA:55040]
Other members. Genes: acpP (SAMN02745217_01190, A0A1M7Y2D1), SAMN02745217_03372 (A0A1M7YGU4), acpP (SAMN02745217_03378, A0A1M7YH22)
